Alanine, aspartate and glutamate metabolism - Phyllostomus hastatus (greater spear-nosed bat)
KEGG pathway phas00250
Organism: Phyllostomus hastatus (greater spear-nosed bat) (Eukaryotes > Animals > Mammals > Chiroptera)
Projected from a reference pathway through KEGG orthologs, so not all of it need apply to this organism.
Class: Metabolism > Amino acid metabolism

## GABA (gamma-Aminobutyrate) shunt (module M00027, complete in this genome)
1. L-Glutamate => 4-Aminobutanoate. L-Glutamate <=> 4-Aminobutanoate + CO2 (R00261, EC 4.1.1.15). Catalysed by glutamate decarboxylase: GAD1 (123814172), GAD2 (123831197).
2. 4-Aminobutanoate <=> Succinate semialdehyde. 4-Aminobutanoate + 2-Oxoglutarate <=> Succinate semialdehyde + L-Glutamate (R01648, EC 2.6.1.19). Catalysed by 4-aminobutyrate aminotransferase / (S)-3-amino-2-methylpropionate transaminase: 123807177.
3. Succinate semialdehyde => Succinate. Succinate semialdehyde + NAD+ + H2O <=> Succinate + NADH + H+ (R00713, EC 1.2.1.24). Catalysed by succinate-semialdehyde dehydrogenase: ALDH5A1 (123833474).

## Further reactions
* L-Glutamate <=> Ammonia + 2-Oxoglutarate. L-Glutamate + NAD+ + H2O <=> 2-Oxoglutarate + Ammonia + NADH + H+ (R00243, EC 1.4.1.3). Catalysed by glutamate dehydrogenase (NAD(P)+): GLUD1 (123821176).
* L-Glutamate <=> Ammonia + 2-Oxoglutarate. L-Glutamate + NADP+ + H2O <=> 2-Oxoglutarate + Ammonia + NADPH + H+ (R00248, EC 1.4.1.3). Catalysed by glutamate dehydrogenase (NAD(P)+): GLUD1.
* L-Glutamate => L-Glutamine. ATP + L-Glutamate + Ammonia <=> ADP + Orthophosphate + L-Glutamine (R00253, EC 6.3.1.2). Catalysed by glutamine synthetase: GLUL (123818566).
* L-Glutamine => Ammonia + L-Glutamate. L-Glutamine + H2O <=> L-Glutamate + Ammonia (R00256, EC 3.5.1.2, 6.3.5.5). Catalysed by glutaminase: GLS (123807050), GLS2 (123812373); carbamoyl-phosphate synthase / aspartate carbamoyltransferase / dihydroorotase: CAD (123822469).
* Ammonia => Carbamoyl phosphate. 2 ATP + Ammonia + CO2 + H2O <=> 2 ADP + Orthophosphate + Carbamoyl phosphate (R00149, EC 6.3.4.16). Catalysed by carbamoyl-phosphate synthase (ammonia): CPS1 (123828195).
* L-Glutamine => Carbamoyl phosphate. 2 ATP + L-Glutamine + HCO3- + H2O <=> 2 ADP + Orthophosphate + L-Glutamate + Carbamoyl phosphate (R00575, EC 6.3.5.5). Catalysed by carbamoyl-phosphate synthase / aspartate carbamoyltransferase / dihydroorotase: CAD.
* 2-Oxoglutaramate => 2-Oxoglutarate. 2-Oxoglutaramate + H2O <=> 2-Oxoglutarate + Ammonia (R00269, EC 3.5.1.3). Catalysed by omega-amidase: NIT2 (123827228).
* L-Glutamine => D-Glucosamine 6-phosphate. L-Glutamine + D-Fructose 6-phosphate <=> L-Glutamate + D-Glucosamine 6-phosphate (R00768, EC 2.6.1.16). Catalysed by glutamine---fructose-6-phosphate transaminase (isomerizing): GFPT2 (123808602), GFPT1 (123811607).
* L-Glutamine => 5-Phosphoribosylamine. 5-Phosphoribosylamine + Diphosphate + L-Glutamate <=> L-Glutamine + 5-Phospho-alpha-D-ribose 1-diphosphate + H2O (R01072, EC 2.4.2.14). Catalysed by amidophosphoribosyltransferase: PPAT (123815729).
* (S)-1-Pyrroline-5-carboxylate <=> L-Glutamate. (S)-1-Pyrroline-5-carboxylate + NAD+ + 2 H2O <=> L-Glutamate + NADH + H+ (R00707, EC 1.2.1.88). Catalysed by 1-pyrroline-5-carboxylate dehydrogenase: ALDH4A1 (123831920).
* (S)-1-Pyrroline-5-carboxylate <=> L-Glutamate. (S)-1-Pyrroline-5-carboxylate + NADP+ + 2 H2O <=> L-Glutamate + NADPH + H+ (R00708, EC 1.2.1.88). Catalysed by 1-pyrroline-5-carboxylate dehydrogenase: ALDH4A1.
* Citrate => beta-Citryl-L-glutamate. ATP + Citrate + L-Glutamate <=> ADP + Orthophosphate + beta-Citryl-L-glutamate (R10677, EC 6.3.1.17). Catalysed by beta-citrylglutamate/N-acetylaspartylglutamate synthase: RIMKLB (123819342).
* L-Alanine <=> Pyruvate. L-Alanine + 2-Oxoglutarate <=> Pyruvate + L-Glutamate (R00258, EC 2.6.1.2). Catalysed by alanine transaminase: GPT2 (123806043), GPT (123832962).
* L-Alanine => Pyruvate. L-Alanine + Glyoxylate <=> Pyruvate + Glycine (R00369, EC 2.6.1.44). Catalysed by alanine-glyoxylate transaminase / (R)-3-amino-2-methylpropionate-pyruvate transaminase: AGXT2 (123824867); alanine-glyoxylate transaminase / serine-glyoxylate transaminase / serine-pyruvate transaminase: AGXT (123823204).
* 2-Oxosuccinamate => Oxaloacetate. 2-Oxosuccinamate + H2O <=> Oxaloacetate + Ammonia (R00348, EC 3.5.1.3). Catalysed by omega-amidase: NIT2.
* L-Aspartate <=> Oxaloacetate. L-Aspartate + 2-Oxoglutarate <=> Oxaloacetate + L-Glutamate (R00355, EC 2.6.1.1). Catalysed by aspartate aminotransferase, cytoplasmic: GOT1L1 (123807761), GOT1 (123828977); aspartate aminotransferase, mitochondrial: GOT2 (123805961).
* L-Aspartate => Oxaloacetate. L-Aspartate + H2O + Oxygen <=> Oxaloacetate + Ammonia + Hydrogen peroxide (R00357, EC 1.4.3.2). Catalysed by L-amino-acid oxidase: IL4I1 (123830204), 123832082.
* D-Aspartate => Oxaloacetate. D-Aspartate + H2O + Oxygen <=> Oxaloacetate + Ammonia + Hydrogen peroxide (R00359, EC 1.4.3.1). Catalysed by D-aspartate oxidase: DDO (123821693).
* L-Asparagine => L-Aspartate. L-Asparagine + H2O <=> L-Aspartate + Ammonia (R00485, EC 3.5.1.1). Catalysed by L-asparaginase / beta-aspartyl-peptidase: ASRGL1 (123829394).
* L-Aspartate => N-Acetyl-L-aspartate. Acetyl-CoA + L-Aspartate <=> CoA + N-Acetyl-L-aspartate (R00487, EC 2.3.1.17). Catalysed by aspartate N-acetyltransferase: ASPNAT (123815593).
* N-Acetyl-L-aspartate => L-Aspartate. N-Acetyl-L-aspartate + H2O <=> Acetate + L-Aspartate (R00488, EC 3.5.1.15). Catalysed by aspartoacylase: ASPA (123809444).
* L-Aspartate <=> L-Asparagine. ATP + L-Aspartate + L-Glutamine + H2O <=> AMP + Diphosphate + L-Asparagine + L-Glutamate (R00578, EC 6.3.5.4). Catalysed by asparagine synthase (glutamine-hydrolysing): ASNS (123811538).
* L-Aspartate => N6-(1,2-Dicarboxyethyl)-AMP. GTP + IMP + L-Aspartate <=> GDP + Orthophosphate + N6-(1,2-Dicarboxyethyl)-AMP (R01135, EC 6.3.4.4). Catalysed by adenylosuccinate synthase: ADSS2 (123805335), ADSS1 (123808614).
* N6-(1,2-Dicarboxyethyl)-AMP => Fumarate. N6-(1,2-Dicarboxyethyl)-AMP <=> Fumarate + AMP (R01083, EC 4.3.2.2). Catalysed by adenylosuccinate lyase: ADSL (123816268).
* L-Aspartate => N-Carbamoyl-L-aspartate. Carbamoyl phosphate + L-Aspartate <=> Orthophosphate + N-Carbamoyl-L-aspartate (R01397, EC 2.1.3.2). Catalysed by carbamoyl-phosphate synthase / aspartate carbamoyltransferase / dihydroorotase: CAD.
* L-Aspartate => N-(L-Arginino)succinate. ATP + L-Citrulline + L-Aspartate <=> AMP + Diphosphate + N-(L-Arginino)succinate (R01954, EC 6.3.4.5). Catalysed by argininosuccinate synthase: ASS1 (123823525).
* N-(L-Arginino)succinate => Fumarate. N-(L-Arginino)succinate <=> Fumarate + L-Arginine (R01086, EC 4.3.2.1). Catalysed by argininosuccinate lyase: ASL (123806436).
* N-Acetyl-L-aspartate => N-Acetylaspartylglutamate. ATP + N-Acetyl-L-aspartate + L-Glutamate <=> ADP + Orthophosphate + N-Acetylaspartylglutamate (R10678, EC 6.3.2.41, 6.3.2.42). Catalysed by beta-citrylglutamate/N-acetylaspartylglutamate synthase: RIMKLB; N-acetylaspartylglutamate/N-acetylaspartylglutamylglutamate synthase: RIMKLA (123831998).
* N-Acetylaspartylglutamate => N-Acetyl-L-aspartate. N-Acetylaspartylglutamate + H2O <=> N-Acetyl-L-aspartate + L-Glutamate (R10687, EC 3.4.17.21). Catalysed by glutamate carboxypeptidase II (folate hydrolase 1): FOLH1B (123805618).
* N-Acetylaspartylglutamate => N-Acetylaspartylglutamylglutamate. ATP + N-Acetylaspartylglutamate + L-Glutamate <=> ADP + Orthophosphate + N-Acetylaspartylglutamylglutamate (R10693, EC 6.3.2.42). Catalysed by N-acetylaspartylglutamate/N-acetylaspartylglutamylglutamate synthase: RIMKLA.
* N-Acetylaspartylglutamylglutamate => N-Acetylaspartylglutamate. N-Acetylaspartylglutamylglutamate + H2O <=> N-Acetylaspartylglutamate + L-Glutamate (R10688, EC 3.4.17.21). Catalysed by glutamate carboxypeptidase II (folate hydrolase 1): FOLH1B.

## Compounds on the reference map, across all species
Ammonia; Pyruvate; L-Glutamate; 2-Oxoglutarate; Oxaloacetate; L-Alanine; Succinate; L-Aspartate; L-Glutamine; Fumarate; L-Asparagine; Citrate; Carbamoyl phosphate; Succinate semialdehyde; 4-Aminobutanoate; D-Glucosamine 6-phosphate; D-Aspartate; N-Carbamoyl-L-aspartate; 2-Oxoglutaramate; N-Acetyl-L-aspartate; 2-Oxosuccinamate; 5-Phosphoribosylamine; N-(L-Arginino)succinate; N6-(1,2-Dicarboxyethyl)-AMP; (S)-1-Pyrroline-5-carboxylate; N-Acetylaspartylglutamate; beta-Citryl-L-glutamate; N-Acetylaspartylglutamylglutamate

## Modules complete in this genome
* GABA (gamma-Aminobutyrate) shunt (M00027)

## Related pathways
* Glycolysis / Gluconeogenesis; Citrate cycle (TCA cycle); Arginine biosynthesis; Purine metabolism; Pyrimidine metabolism; Glycine, serine and threonine metabolism; Arginine and proline metabolism; Histidine metabolism; beta-Alanine metabolism; D-Amino acid metabolism; Glutathione metabolism; Amino sugar and nucleotide sugar metabolism; Pyruvate metabolism; Glyoxylate and dicarboxylate metabolism; Butanoate metabolism; Nicotinate and nicotinamide metabolism; Pantothenate and CoA biosynthesis; Porphyrin metabolism; Nitrogen metabolism
